Organism: Sulfuriferula multivorans. Proteins placed by automatic annotation (unreviewed entries).

Sub-pathway: prephenate from chorismate
Step 1 of 1: chorismate mutase (EC 5.4.99.5); prephenate dehydratase (EC 4.2.1.51). Genes: SFMTTN_0798 (A0A401JBK9)
  chorismate = prephenate [RHEA:13897]
  prephenate + H(+) = 3-phenylpyruvate + CO2 + H2O [RHEA:21648]

Pathway: prephenate biosynthesis (metabolic intermediate biosynthesis) in Sulfuriferula multivorans.
